Polyketide sugar unit biosynthesis - Achromobacter xylosoxidans A8
KEGG pathway axy00523
Organism: Achromobacter xylosoxidans A8 (Prokaryotes > Bacteria > Betaproteobacteria > Achromobacter)
Genes are placed on KEGG's reference pathway by orthology. The organism may not use every step.
Class: Metabolism > Metabolism of terpenoids and polyketides

dTDP-L-Rha biosynthesis, Glc-1P => dTDP-L-Rha (module M00793, complete in this genome):
1. D-Glucose 1-phosphate => dTDP-glucose. dTTP + D-Glucose 1-phosphate <=> Diphosphate + dTDP-glucose (R02328, EC 2.7.7.24). Catalysed by glucose-1-phosphate thymidylyltransferase: rfbA (AXYL_06306).
2. dTDP-glucose => dTDP-4-oxo-6-deoxy-D-glucose. dTDP-glucose <=> dTDP-4-oxo-6-deoxy-D-glucose + H2O (R06513, EC 4.2.1.46). Catalysed by dTDP-glucose 4,6-dehydratase: rfbB (AXYL_06302).
3. dTDP-4-oxo-6-deoxy-D-glucose <=> dTDP-4-dehydro-beta-L-rhamnose (R06514, EC 5.1.3.13). Catalysed by dTDP-4-dehydrorhamnose 3,5-epimerase: rfbC (AXYL_06262).
4. dTDP-4-dehydro-beta-L-rhamnose => dTDP-L-rhamnose. dTDP-L-rhamnose + NADP+ <=> dTDP-4-dehydro-beta-L-rhamnose + NADPH + H+ (R02777, EC 1.1.1.133). Catalysed by dTDP-4-dehydrorhamnose reductase: rfbD (AXYL_06261).

Modules complete in this genome:
- dTDP-L-Rha biosynthesis, Glc-1P => dTDP-L-Rha (M00793)
